Organism: Zostera marina
Source: MapMan bin assignment (PLAZA 5.0)

Factor (1):
Zosma03g22100

Factor (1):
Zosma05g33450

Factor (1):
Zosma03g21770

Factor (1):
Zosma04g16480

MapMan bin: Photosynthesis > photophosphorylation > cytochrome b6/f complex > assembly > CCB cytochrome b6 maturation system (system IV)
Identifier: 1.1.2.9.1
Parent bin: Photosynthesis > photophosphorylation > cytochrome b6/f complex > assembly
Child terms with annotated genes: Photosynthesis > photophosphorylation > cytochrome b6/f complex > assembly > CCB cytochrome b6 maturation system (system IV) > assembly factor (CCB1) (1); Photosynthesis > photophosphorylation > cytochrome b6/f complex > assembly > CCB cytochrome b6 maturation system (system IV) > assembly factor (CCB2) (1); Photosynthesis > photophosphorylation > cytochrome b6/f complex > assembly > CCB cytochrome b6 maturation system (system IV) > assembly factor (CCB3) (1); Photosynthesis > photophosphorylation > cytochrome b6/f complex > assembly > CCB cytochrome b6 maturation system (system IV) > assembly factor (CCB4) (1)
